Pathway: Tyrosine metabolism - Gordonia hongkongensis
KEGG pathway ghn00350
Organism: Gordonia hongkongensis (Prokaryotes > Bacteria > Actinomycetota > Gordonia)
Projected from a reference pathway through KEGG orthologs, so not all of it need apply to this organism.
Class: Metabolism > Amino acid metabolism

[Reactions]
  L-Tyrosine <=> 3-(4-Hydroxyphenyl)pyruvate. L-Tyrosine + 2-Oxoglutarate <=> 3-(4-Hydroxyphenyl)pyruvate + L-Glutamate (R00734, EC 2.6.1.9). Catalysed by histidinol-phosphate aminotransferase: hisC (MVF96_01880), MVF96_11730, MVF96_14660, cobC (MVF96_15335).
  Homogentisate => 4-Maleylacetoacetate. Homogentisate + Oxygen <=> 4-Maleylacetoacetate (R02519, EC 1.13.11.5). Catalysed by homogentisate 1,2-dioxygenase: MVF96_23230.
  3,4-Dihydroxyphenylacetaldehyde => 3,4-Dihydroxyphenylacetate. 3,4-Dihydroxyphenylacetaldehyde + NAD+ + H2O <=> 3,4-Dihydroxyphenylacetate + NADH + H+ (R03300, EC 1.2.1.39). Catalysed by phenylacetaldehyde dehydrogenase: MVF96_18650.
  4-Hydroxyphenylacetaldehyde <=> 4-Hydroxyphenylacetate. 4-Hydroxyphenylacetaldehyde + NAD+ + H2O <=> 4-Hydroxyphenylacetate + NADH + H+ (R02695, EC 1.2.1.39). Catalysed by phenylacetaldehyde dehydrogenase: MVF96_18650.
  2-Hydroxyhepta-2,4-dienedioate => 2,4-Dihydroxyhept-2-enedioate. 2-Hydroxyhepta-2,4-dienedioate + H2O <=> 2,4-Dihydroxyhept-2-enedioate (R06897, EC 4.2.1.-). Catalysed by 2-oxo-hept-3-ene-1,7-dioate hydratase: hpaH (MVF96_20535).
  2,4-Dihydroxyhept-2-enedioate => Succinate semialdehyde. Succinate semialdehyde + Pyruvate <=> 2,4-Dihydroxyhept-2-enedioate (R01647, EC 4.1.2.52). Catalysed by 4-hydroxy-2-oxoheptanedioate aldolase: MVF96_20540.
  Succinate semialdehyde => Succinate. Succinate semialdehyde + NAD+ + H2O <=> Succinate + NADH + H+ (R00713, EC 1.2.1.16). Catalysed by succinate-semialdehyde dehydrogenase / glutarate-semialdehyde dehydrogenase: MVF96_01225, MVF96_04930, MVF96_19900.
  Succinate semialdehyde => Succinate. Succinate semialdehyde + NADP+ + H2O <=> Succinate + NADPH + H+ (R00714, EC 1.2.1.16, 1.2.1.79). Catalysed by succinate-semialdehyde dehydrogenase / glutarate-semialdehyde dehydrogenase: MVF96_01225, MVF96_04930, MVF96_19900.
  2-Oxohept-3-enedioate => 2,4-Dihydroxyhept-2-enedioate. 2-Oxohept-3-enedioate + H2O <=> 2,4-Dihydroxyhept-2-enedioate (R04132, EC 4.2.1.-). Catalysed by 2-oxo-hept-3-ene-1,7-dioate hydratase: hpaH.
  3,4-Dihydroxyphenylethyleneglycol <=> 3,4-Dihydroxymandelaldehyde. 3,4-Dihydroxyphenylethyleneglycol + NAD+ <=> 3,4-Dihydroxymandelaldehyde + NADH + H+ (R04880, EC 1.1.1.1). Catalysed by S-(hydroxymethyl)glutathione dehydrogenase / alcohol dehydrogenase: MVF96_15515; alcohol dehydrogenase, propanol-preferring: MVF96_12695.
